Multi-process regulation > RAM (Regulation of Ace2 and Morphogenesis) signalling > protein kinase component (SIK1)
Brachypodium distachyon, MapMan bin assignment (PLAZA 5.0)

Identifier: 27.12.3
Parent bin: Multi-process regulation > RAM (Regulation of Ace2 and Morphogenesis) signalling

Genes assigned to this bin (1):
- LOC100830257 (serine/threonine-protein kinase dst1)
